transport > metal;protein
Chlamydomonas reinhardtii, MapMan bin assignment (MapMan 3, JGI v5.5)

Parent bin: transport
Child terms with annotated genes: transport > metal;protein > degradation (1)

transport > metal;protein > degradation (1):
CHLRE_16g652100v5
